Pathway: Peptidoglycan biosynthesis - Paucilactobacillus nenjiangensis
KEGG pathway lnn00550
Organism: Paucilactobacillus nenjiangensis (Prokaryotes > Bacteria > Bacilli > Paucilactobacillus)
Derived from the reference map by orthology, which does not show that the pathway is active here.
Class: Metabolism > Glycan biosynthesis and metabolism

[Reactions]
  UDP-N-acetyl-alpha-D-glucosamine => UDP-N-acetyl-3-(1-carboxyvinyl)-D-glucosamine. Phosphoenolpyruvate + UDP-N-acetyl-alpha-D-glucosamine <=> UDP-N-acetyl-3-(1-carboxyvinyl)-D-glucosamine + Orthophosphate (R00660, EC 2.5.1.7). Catalysed by UDP-N-acetylglucosamine 1-carboxyvinyltransferase: murA (F0161_08470), F0161_09765.
  UDP-N-acetyl-3-(1-carboxyvinyl)-D-glucosamine => UDP-N-acetylmuramate. UDP-N-acetylmuramate + NAD+ <=> UDP-N-acetyl-3-(1-carboxyvinyl)-D-glucosamine + NADH + H+ (R03191, EC 1.3.1.98). Catalysed by UDP-N-acetylmuramate dehydrogenase: murB (F0161_08860).
  UDP-N-acetylmuramate => UDP-N-acetylmuramoyl-L-alanine. ATP + UDP-N-acetylmuramate + L-Alanine <=> ADP + Orthophosphate + UDP-N-acetylmuramoyl-L-alanine (R03193, EC 6.3.2.8). Catalysed by UDP-N-acetylmuramate--alanine ligase: F0161_05035.
  UDP-N-acetylmuramoyl-L-alanine => UDP-N-acetylmuramoyl-L-alanyl-D-glutamate. ATP + UDP-N-acetylmuramoyl-L-alanine + D-Glutamate <=> ADP + Orthophosphate + UDP-N-acetylmuramoyl-L-alanyl-D-glutamate (R02783, EC 6.3.2.9). Catalysed by UDP-N-acetylmuramoylalanine--D-glutamate ligase: F0161_07735.
  UDP-N-acetylmuramoyl-L-alanyl-gamma-D-glutamyl-L-lysine + D-Alanyl-D-alanine => UDPMurNAc(oyl-L-Ala-D-gamma-Glu-L-Lys-D-Ala-D-Ala). ATP + UDP-N-acetylmuramoyl-L-alanyl-gamma-D-glutamyl-L-lysine + D-Alanyl-D-alanine <=> ADP + Orthophosphate + UDPMurNAc(oyl-L-Ala-D-gamma-Glu-L-Lys-D-Ala-D-Ala) (R04573, EC 6.3.2.10). Catalysed by UDP-N-acetylmuramoyl-tripeptide--D-alanyl-D-alanine ligase: F0161_09730.
  UDPMurNAc(oyl-L-Ala-D-gamma-Glu-L-Lys-D-Ala-D-Ala) + di-trans,poly-cis-Undecaprenyl phosphate => MurAc(oyl-L-Ala-D-gamma-Glu-L-Lys-D-Ala-D-Ala)-diphospho-undecaprenol. UDPMurNAc(oyl-L-Ala-D-gamma-Glu-L-Lys-D-Ala-D-Ala) + di-trans,poly-cis-Undecaprenyl phosphate <=> UMP + MurAc(oyl-L-Ala-D-gamma-Glu-L-Lys-D-Ala-D-Ala)-diphospho-undecaprenol (R05629, EC 2.7.8.13). Catalysed by phospho-N-acetylmuramoyl-pentapeptide-transferase: F0161_07740.
  MurAc(oyl-L-Ala-D-gamma-Glu-L-Lys-D-Ala-D-Ala)-diphospho-undecaprenol => Undecaprenyl-diphospho-N-acetylmuramoyl-(N-acetylglucosamine)-L-alanyl-gamma-D-glutamyl-L-lysyl-D-alanyl-D-alanine. MurAc(oyl-L-Ala-D-gamma-Glu-L-Lys-D-Ala-D-Ala)-diphospho-undecaprenol + UDP-N-acetyl-alpha-D-glucosamine <=> Undecaprenyl-diphospho-N-acetylmuramoyl-(N-acetylglucosamine)-L-alanyl-gamma-D-glutamyl-L-lysyl-D-alanyl-D-alanine + UDP (R05662, EC 2.4.1.227). Catalysed by UDP-N-acetylglucosamine--N-acetylmuramyl-(pentapeptide) pyrophosphoryl-undecaprenol N-acetylglucosamine transferase: murG (F0161_07730).
  Undecaprenyl-diphospho-N-acetylmuramoyl-(N-acetylglucosamine)-L-alanyl-gamma-D-glutamyl-L-lysyl-D-alanyl-D-alanine => Undecaprenyl-diphospho-N-acetylmuramoyl-(N-acetylglucosamine)-L-alanyl-D-isoglutaminyl-L-lysyl-D-alanyl-D-alanine. ATP + Undecaprenyl-diphospho-N-acetylmuramoyl-(N-acetylglucosamine)-L-alanyl-gamma-D-glutamyl-L-lysyl-D-alanyl-D-alanine + Ammonia <=> ADP + Orthophosphate + Undecaprenyl-diphospho-N-acetylmuramoyl-(N-acetylglucosamine)-L-alanyl-D-isoglutaminyl-L-lysyl-D-alanyl-D-alanine (R05030, EC 6.3.5.13). Catalysed by lipid II isoglutaminyl synthase (glutamine-hydrolysing): F0161_08575; lipid II isoglutaminyl synthase (glutamine-hydrolysing): F0161_08570.
  UDP-N-acetylmuramoyl-L-alanyl-D-glutamate => UDP-N-acetylmuramoyl-L-alanyl-gamma-D-glutamyl-meso-2,6-diaminopimelate. ATP + UDP-N-acetylmuramoyl-L-alanyl-D-glutamate + meso-2,6-Diaminoheptanedioate <=> ADP + Orthophosphate + UDP-N-acetylmuramoyl-L-alanyl-gamma-D-glutamyl-meso-2,6-diaminopimelate (R02788, EC 6.3.2.13). Catalysed by UDP-N-acetylmuramoyl-L-alanyl-D-glutamate--2,6-diaminopimelate ligase: F0161_11020, murE (F0161_11015).
  UDP-N-acetylmuramoyl-L-alanyl-gamma-D-glutamyl-meso-2,6-diaminopimelate + D-Alanyl-D-alanine => UDP-N-acetylmuramoyl-L-alanyl-D-glutamyl-6-carboxy-L-lysyl-D-alanyl-D-alanine. ATP + UDP-N-acetylmuramoyl-L-alanyl-gamma-D-glutamyl-meso-2,6-diaminopimelate + D-Alanyl-D-alanine <=> ADP + Orthophosphate + UDP-N-acetylmuramoyl-L-alanyl-D-glutamyl-6-carboxy-L-lysyl-D-alanyl-D-alanine (R04617, EC 6.3.2.10). Catalysed by UDP-N-acetylmuramoyl-tripeptide--D-alanyl-D-alanine ligase: F0161_09730.
  UDP-N-acetylmuramoyl-L-alanyl-D-glutamyl-6-carboxy-L-lysyl-D-alanyl-D-alanine + di-trans,poly-cis-Undecaprenyl phosphate => Undecaprenyl-diphospho-N-acetylmuramoyl-L-alanyl-D-glutamyl-meso-2,6-diaminopimeloyl-D-alanyl-D-alanine. UDP-N-acetylmuramoyl-L-alanyl-D-glutamyl-6-carboxy-L-lysyl-D-alanyl-D-alanine + di-trans,poly-cis-Undecaprenyl phosphate <=> UMP + Undecaprenyl-diphospho-N-acetylmuramoyl-L-alanyl-D-glutamyl-meso-2,6-diaminopimeloyl-D-alanyl-D-alanine (R05630, EC 2.7.8.13). Catalysed by phospho-N-acetylmuramoyl-pentapeptide-transferase: F0161_07740.
  Undecaprenyl-diphospho-N-acetylmuramoyl-L-alanyl-D-glutamyl-meso-2,6-diaminopimeloyl-D-alanyl-D-alanine => Undecaprenyl-diphospho-N-acetylmuramoyl-(N-acetylglucosamine)-L-alanyl-D-glutamyl-meso-2,6-diaminopimeloyl-D-alanyl-D-alanine. Undecaprenyl-diphospho-N-acetylmuramoyl-L-alanyl-D-glutamyl-meso-2,6-diaminopimeloyl-D-alanyl-D-alanine + UDP-N-acetyl-alpha-D-glucosamine <=> Undecaprenyl-diphospho-N-acetylmuramoyl-(N-acetylglucosamine)-L-alanyl-D-glutamyl-meso-2,6-diaminopimeloyl-D-alanyl-D-alanine + UDP (R05032, EC 2.4.1.227). Catalysed by UDP-N-acetylglucosamine--N-acetylmuramyl-(pentapeptide) pyrophosphoryl-undecaprenol N-acetylglucosamine transferase: murG.
  UDP-N-acetyl-3-(1-carboxyvinyl)-D-glucosamine => UDP-N-acetylmuramate. UDP-N-acetylmuramate + NADP+ <=> UDP-N-acetyl-3-(1-carboxyvinyl)-D-glucosamine + NADPH + H+ (R03192, EC 1.3.1.98). Catalysed by UDP-N-acetylmuramate dehydrogenase: murB.
  D-Alanine <=> D-Alanyl-D-alanine. ATP + 2 D-Alanine <=> ADP + Orthophosphate + D-Alanyl-D-alanine (R01150, EC 6.3.2.4). Catalysed by D-alanine-D-alanine ligase: F0161_08420.
  di-trans,poly-cis-Undecaprenol => di-trans,poly-cis-Undecaprenyl phosphate. ATP + di-trans,poly-cis-Undecaprenol <=> ADP + di-trans,poly-cis-Undecaprenyl phosphate (R05626, EC 2.7.1.66). Catalysed by undecaprenol kinase: F0161_06125.
  trans,trans-Farnesyl diphosphate => di-trans,poly-cis-Undecaprenyl diphosphate. trans,trans-Farnesyl diphosphate + 8 Isopentenyl diphosphate <=> di-trans,poly-cis-Undecaprenyl diphosphate + 8 Diphosphate (R06447, EC 2.5.1.31). Catalysed by undecaprenyl diphosphate synthase: F0161_07065.
  di-trans,poly-cis-Undecaprenyl diphosphate => di-trans,poly-cis-Undecaprenyl phosphate. di-trans,poly-cis-Undecaprenyl diphosphate + H2O <=> di-trans,poly-cis-Undecaprenyl phosphate + Orthophosphate (R05627, EC 3.6.1.27). Catalysed by undecaprenyl-diphosphatase: F0161_04580.

[Other genes on the map]
  F0161_05670: PBP1A family penicillin-binding protein [K05366; EC 2.4.99.28, 3.4.16.4]
  F0161_04955: PBP1A family penicillin-binding protein [K12555; EC 2.4.99.28, 3.4.16.4]
  F0161_07745: penicillin-binding protein [K08724]
  F0161_05260: penicillin-binding protein 2 [K21465]
  F0161_10125: D-alanyl-D-alanine carboxypeptidase [K07258; EC 3.4.16.4]
